One subsystem of AGORA2 Bacteroides faecis ERR1022362, a genome-scale metabolic model of Bacteroides faecis ERR1022362, version 2.01: 9 reactions and 16 genes.

1. glutamate racemase, EC 5.1.1.3
   D-Glutamate ⇌ L-glutamate  (cytosol)
   Genes: ERR1022362.contigs.RAST.CDS.2623

2. Glutamine Synthetase, EC 6.3.1.2
   ATP + L-glutamate + Ammonium → ADP + L-glutamine + H+ + phosphate  (cytosol)
   Genes: (ERR1022362.contigs.RAST.CDS.1827 or ERR1022362.contigs.RAST.CDS.2812) or ERR1022362.contigs.RAST.CDS.922

3. glutaminase, EC 1.4.1.13, 1.4.7.1, 3.5.1.2, 3.5.1.38, 4.3.3.6, 6.3.4.2, 6.3.5.2, 6.3.5.4, 6.3.5.5
   L-glutamine + H2O → L-glutamate + Ammonium  (cytosol)
   Genes: (ERR1022362.contigs.RAST.CDS.2943 or ERR1022362.contigs.RAST.CDS.1230) or ERR1022362.contigs.RAST.CDS.4132

4. Glutamate Decarboxylase, EC 4.1.1.15
   L-glutamate + H+ → 4-Aminobutanoate + CO2  (cytosol)
   Genes: ERR1022362.contigs.RAST.CDS.1229

5. glutamate dehydrogenase (NAD), EC 1.4.1.4
   L-glutamate + H2O + NAD+ → 2-Oxoglutarate + H+ + NADH + Ammonium  (cytosol)
   Genes: ERR1022362.contigs.RAST.CDS.1703 or ERR1022362.contigs.RAST.CDS.1708

6. glutamate dehydrogenase (NADP), EC 1.4.1.4
   L-glutamate + H2O + NADP+ ⇌ 2-Oxoglutarate + H+ + NADPH + Ammonium  (cytosol)
   Genes: ERR1022362.contigs.RAST.CDS.1703

7. L-Glutamate:NADP+ oxidoreductase (transaminating), EC 1.4.1.13
   2 L-glutamate + NADP+ ⇌ 2-Oxoglutarate + L-glutamine + H+ + NADPH  (cytosol)
   Genes: (ERR1022362.contigs.RAST.CDS.95 or ERR1022362.contigs.RAST.CDS.2109 or ERR1022362.contigs.RAST.CDS.2686 or ERR1022362.contigs.RAST.CDS.2824) and ERR1022362.contigs.RAST.CDS.2823

8. 1-pyrroline-5-carboxylate dehydrogenase, EC 1.5.1.12
   1-Pyrroline-5-carboxylate + 2 H2O + NAD+ → L-glutamate + H+ + NADH  (cytosol)
   Genes: ERR1022362.contigs.RAST.CDS.3200

9. 1-pyrroline-5-carboxylate dehydrogenase, EC 1.5.1.12
   L-Glutamate 5-semialdehyde + H2O + NAD+ → L-glutamate + 2 H+ + NADH  (cytosol)
   Genes: ERR1022362.contigs.RAST.CDS.3200

Subsystem: Glutamate metabolism